Pathway: DNA replication - Methanosarcina mazei C16
KEGG pathway mmac03030
Organism: Methanosarcina mazei C16 (Prokaryotes > Archaea > Methanobacteriota > Methanosarcina)
The steps and any description are KEGG's general ones. This genome's genes are matched to them by orthology.
Class: Genetic Information Processing > Replication and repair

[Genes]
MSMAC_0019: DNA primase [K02316; EC 2.7.7.101]
MSMAC_1213: Ribonuclease HII [K03470; EC 3.1.26.4]
MSMAC_1741: Archaeal DNA polymerase I [K02319; EC 2.7.7.7]
MSMAC_3341: Archaeal DNA polymerase II small subunit [K02323; EC 2.7.7.7]
MSMAC_0066: Archaeal DNA polymerase II large subunit [K02322; EC 2.7.7.7]
MSMAC_1585: DNA replication helicase protein MCM [K10726; EC 5.6.2.3]
MSMAC_1564: DNA primase small subunit [K02683; EC 2.7.7.102]
MSMAC_3287: DNA primase large subunit [K18882]
MSMAC_0015: Replication factor A (ssDNA-binding protein) [K07466]
MSMAC_3286: DNA polymerase sliding clamp protein PCNA [K04802]
MSMAC_1573: Replication factor C small subunit [K04801]
MSMAC_3258: Replication factor C small subunit [K04801]
MSMAC_2404: Replication factor C large subunit [K04800]
MSMAC_0418: Flap structure-specific endonuclease [K04799; EC 3.1.-.-]
MSMAC_1123: ATP-dependent DNA ligase [K10747; EC 6.5.1.1, 6.5.1.6, 6.5.1.7]
